External stimuli response > carbon dioxide > sensing and signalling > bicarbonate signal transducer (RHC1)
Manihot esculenta, MapMan bin assignment (MapMan store resource 540)

Identifier: 26.2.1.1
Parent bin: External stimuli response > carbon dioxide > sensing and signalling

Genes assigned to this bin (1):
- LOC110609527 (protein DETOXIFICATION 56)
